# Terpenoid backbone biosynthesis - Fictibacillus arsenicus
KEGG pathway far00900
Organism: Fictibacillus arsenicus (Prokaryotes > Bacteria > Bacilli > Fictibacillus)
Derived from the reference map by orthology, which does not show that the pathway is active here.
Class: Metabolism > Metabolism of terpenoids and polyketides

Terpenoids, also known as isoprenoids, are a large class of natural products consisting of isoprene (C5) units. There are two biosynthetic pathways, the mevalonate pathway and the non-mevalonate pathway or the MEP/DOXP pathway, for the terpenoid building blocks: isopentenyl diphosphate (IPP) and dimethylallyl diphosphate (DMAPP). The action of prenyltransferases then generates higher-order building blocks: geranyl diphosphate (GPP), farsenyl diphosphate (FPP), and geranylgeranyl diphosphate (GGPP), which are the precursors of monoterpenoids (C10), sesquiterpenoids (C15), and diterpenoids (C20), respectively. Condensation of these building blocks gives rise to the precursors of sterols (C30) and carotenoids (C40). The MEP/DOXP pathway is absent in higher animals and fungi, but in green plants the MEP/DOXP and mevalonate pathways co-exist in separate cellular compartments. The MEP/DOXP pathway, operating in the plastids, is responsible for the formation of essential oil monoterpenes and linalyl acetate, some sesquiterpenes, diterpenes, and carotenoids and phytol. The mevalonate pathway, operating in the cytosol, gives rise to triterpenes, sterols, and most sesquiterpenes.

C5 isoprenoid biosynthesis, non-mevalonate pathway (module M00096, complete in this genome)
Step 1: D-Glyceraldehyde 3-phosphate + Pyruvate <=> 1-Deoxy-D-xylulose 5-phosphate. Pyruvate + D-Glyceraldehyde 3-phosphate <=> 1-Deoxy-D-xylulose 5-phosphate + CO2 (R05636, EC 2.2.1.7). Catalysed by 1-deoxy-D-xylulose-5-phosphate synthase: ABE41_012520.
Step 2: 1-Deoxy-D-xylulose 5-phosphate => 2-C-Methyl-D-erythritol 4-phosphate. 2-C-Methyl-D-erythritol 4-phosphate + NADP+ <=> 1-Deoxy-D-xylulose 5-phosphate + NADPH + H+ (R05688, EC 1.1.1.267). Catalysed by 1-deoxy-D-xylulose-5-phosphate reductoisomerase: ABE41_009880.
Step 3: 2-C-Methyl-D-erythritol 4-phosphate => 4-(Cytidine 5'-diphospho)-2-C-methyl-D-erythritol. 2-C-Methyl-D-erythritol 4-phosphate + CTP <=> 4-(Cytidine 5'-diphospho)-2-C-methyl-D-erythritol + Diphosphate (R05633, EC 2.7.7.60). Catalysed by 2-C-methyl-D-erythritol 4-phosphate cytidylyltransferase: ABE41_000500.
Step 4: 4-(Cytidine 5'-diphospho)-2-C-methyl-D-erythritol => 2-Phospho-4-(cytidine 5'-diphospho)-2-C-methyl-D-erythritol. 4-(Cytidine 5'-diphospho)-2-C-methyl-D-erythritol + ATP <=> 2-Phospho-4-(cytidine 5'-diphospho)-2-C-methyl-D-erythritol + ADP (R05634, EC 2.7.1.148). Catalysed by 4-diphosphocytidyl-2-C-methyl-D-erythritol kinase: ABE41_000235.
Step 5: 2-Phospho-4-(cytidine 5'-diphospho)-2-C-methyl-D-erythritol => 2-C-Methyl-D-erythritol 2,4-cyclodiphosphate. 2-Phospho-4-(cytidine 5'-diphospho)-2-C-methyl-D-erythritol <=> 2-C-Methyl-D-erythritol 2,4-cyclodiphosphate + CMP (R05637, EC 4.6.1.12). Catalysed by 2-C-methyl-D-erythritol 2,4-cyclodiphosphate synthase: ABE41_000505.
Step 6: 2-C-Methyl-D-erythritol 2,4-cyclodiphosphate => 1-Hydroxy-2-methyl-2-butenyl 4-diphosphate. 2-C-Methyl-D-erythritol 2,4-cyclodiphosphate + 2 Reduced ferredoxin <=> 1-Hydroxy-2-methyl-2-butenyl 4-diphosphate + H2O + 2 Oxidized ferredoxin (R08689, EC 1.17.7.1). Catalysed by (E)-4-hydroxy-3-methylbut-2-enyl-diphosphate synthase: ABE41_012985. Alternatively: 1-Hydroxy-2-methyl-2-butenyl 4-diphosphate + H2O + Oxidized flavodoxin <=> 2-C-Methyl-D-erythritol 2,4-cyclodiphosphate + Reduced flavodoxin (R10859, EC 1.17.7.3). Catalysed by (E)-4-hydroxy-3-methylbut-2-enyl-diphosphate synthase: ABE41_012985.
Step 7: 1-Hydroxy-2-methyl-2-butenyl 4-diphosphate => Isopentenyl diphosphate. 1-Hydroxy-2-methyl-2-butenyl 4-diphosphate + 2 Reduced ferredoxin + 2 H+ <=> Isopentenyl diphosphate + 2 Oxidized ferredoxin + H2O (R05884, EC 1.17.7.4). Catalysed by 4-hydroxy-3-methylbut-2-en-1-yl diphosphate reductase: ABE41_013060.
Step 8: Isopentenyl diphosphate <=> Dimethylallyl diphosphate (R01123, EC 5.3.3.2). Catalysed by isopentenyl-diphosphate Delta-isomerase: ABE41_002030.

C10-C20 isoprenoid biosynthesis, bacteria (module M00364, complete in this genome)
Step 1: Dimethylallyl diphosphate + Isopentenyl diphosphate => Geranyl diphosphate. Dimethylallyl diphosphate + Isopentenyl diphosphate <=> Diphosphate + Geranyl diphosphate (R01658, EC 2.5.1.1). Catalysed by geranylgeranyl diphosphate synthase, type II: ABE41_012530.
Step 2: Geranyl diphosphate + Isopentenyl diphosphate => trans,trans-Farnesyl diphosphate. Geranyl diphosphate + Isopentenyl diphosphate <=> Diphosphate + trans,trans-Farnesyl diphosphate (R02003, EC 2.5.1.10). Catalysed by geranylgeranyl diphosphate synthase, type II: ABE41_012530.
Step 3: trans,trans-Farnesyl diphosphate + Isopentenyl diphosphate => Geranylgeranyl diphosphate. trans,trans-Farnesyl diphosphate + Isopentenyl diphosphate <=> Diphosphate + Geranylgeranyl diphosphate (R02061, EC 2.5.1.29). Catalysed by geranylgeranyl diphosphate synthase, type II: ABE41_012530.

Further reactions
  Acetyl-CoA <=> Acetoacetyl-CoA. 2 Acetyl-CoA <=> CoA + Acetoacetyl-CoA (R00238, EC 2.3.1.9). Catalysed by acetyl-CoA C-acetyltransferase: ABE41_012265, ABE41_018215, ABE41_018520, ABE41_019435.
  trans-Anhydromevalonate 5-phosphate => Isopentenyl phosphate. trans-Anhydromevalonate 5-phosphate <=> Isopentenyl phosphate + CO2 (R12895, EC 4.1.1.126). Catalysed by flavin prenyltransferase: ABE41_011845.
  1-Hydroxy-2-methyl-2-butenyl 4-diphosphate => Dimethylallyl diphosphate. Dimethylallyl diphosphate + 2 Oxidized ferredoxin + H2O <=> 1-Hydroxy-2-methyl-2-butenyl 4-diphosphate + 2 Reduced ferredoxin + 2 H+ (R08210, EC 1.17.7.4). Catalysed by 4-hydroxy-3-methylbut-2-en-1-yl diphosphate reductase: ABE41_013060.
  trans,trans-Farnesyl diphosphate => di-trans,poly-cis-Undecaprenyl diphosphate. trans,trans-Farnesyl diphosphate + 8 Isopentenyl diphosphate <=> di-trans,poly-cis-Undecaprenyl diphosphate + 8 Diphosphate (R06447, EC 2.5.1.31). Catalysed by undecaprenyl diphosphate synthase: ABE41_009870.
  trans,trans-Farnesyl diphosphate => all-trans-Heptaprenyl diphosphate. trans,trans-Farnesyl diphosphate + 4 Isopentenyl diphosphate <=> all-trans-Heptaprenyl diphosphate + 4 Diphosphate (R09247, EC 2.5.1.30). Catalysed by heptaprenyl diphosphate synthase component 1: ABE41_011860; heptaprenyl diphosphate synthase component 2: ABE41_011835.

Modules complete in this genome
  C10-C20 isoprenoid biosynthesis, bacteria (M00364)
  C5 isoprenoid biosynthesis, non-mevalonate pathway (M00096)
